Organism: Alkaliflexus Ai-910, genome GCF_023674465.1 (Bacteroidota); 3 of 7 orthologous groups of one pathway present.

- NrdD, Anaerobic ribonucleoside-triphosphate reductase (COG1328; EC 1.1.98.6): M9189_RS05075 (WP_250725109.1, 58 aa)
- Dut, dUTP pyrophosphatase (dUTPase) (COG0756; EC 3.6.1.23): M9189_RS00410 (WP_250723934.1, 145 aa)
- ThyA, Thymidylate synthase (COG0207; EC 2.1.1.45): M9189_RS01110 (WP_250724069.1, 264 aa)
Not found in this genome: Dcd (COG0717), Dut2 (COG4508), ThyX (COG1351), Tmk (COG0125)

Pathway or system: Thymidylate biosynthesis.
